A KEGG organism pathway
Organism: Vibrio mimicus (Prokaryotes > Bacteria > other Gammaproteobacteria > Vibrio)
The steps and any description are KEGG's general ones. This genome's genes are matched to them by orthology.

[Reaction sequence 1]
1. 5-Phospho-alpha-D-ribose 1-diphosphate + L-Glutamine => 5-Phosphoribosylamine. 5-Phosphoribosylamine + Diphosphate + L-Glutamate <=> L-Glutamine + 5-Phospho-alpha-D-ribose 1-diphosphate + H2O (R01072, EC 2.4.2.14). Catalysed by amidophosphoribosyltransferase: AL543_14145.
2. 5-Phosphoribosylamine => 5'-Phosphoribosylglycinamide. ATP + 5-Phosphoribosylamine + Glycine <=> ADP + Orthophosphate + 5'-Phosphoribosylglycinamide (R04144, EC 6.3.4.13). Catalysed by phosphoribosylamine---glycine ligase: AL543_10400.
3. 5'-Phosphoribosylglycinamide => 5'-Phosphoribosyl-N-formylglycinamide. 10-Formyltetrahydrofolate + 5'-Phosphoribosylglycinamide <=> Tetrahydrofolate + 5'-Phosphoribosyl-N-formylglycinamide (R04325, EC 2.1.2.2). Catalysed by phosphoribosylglycinamide formyltransferase 1: AL543_20460. Alternatively: Formate + ATP + 5'-Phosphoribosylglycinamide <=> ADP + Orthophosphate + 5'-Phosphoribosyl-N-formylglycinamide (R06974, EC 6.3.1.21). Catalysed by phosphoribosylglycinamide formyltransferase 2: AL543_15460.
4. 5'-Phosphoribosyl-N-formylglycinamide => 2-(Formamido)-N1-(5'-phosphoribosyl)acetamidine. ATP + 5'-Phosphoribosyl-N-formylglycinamide + L-Glutamine + H2O <=> ADP + Orthophosphate + 2-(Formamido)-N1-(5'-phosphoribosyl)acetamidine + L-Glutamate (R04463, EC 6.3.5.3). Catalysed by phosphoribosylformylglycinamidine synthase: AL543_13485.
5. 2-(Formamido)-N1-(5'-phosphoribosyl)acetamidine => Aminoimidazole ribotide. ATP + 2-(Formamido)-N1-(5'-phosphoribosyl)acetamidine <=> ADP + Orthophosphate + Aminoimidazole ribotide (R04208, EC 6.3.3.1). Catalysed by phosphoribosylformylglycinamidine cyclo-ligase: AL543_20455.
6. Aminoimidazole ribotide => 5-Carboxyamino-1-(5-phospho-D-ribosyl)imidazole. ATP + Aminoimidazole ribotide + HCO3- <=> ADP + Orthophosphate + 5-Carboxyamino-1-(5-phospho-D-ribosyl)imidazole (R07404, EC 6.3.4.18). Catalysed by 5-(carboxyamino)imidazole ribonucleotide synthase: AL543_09775.
7. 5-Carboxyamino-1-(5-phospho-D-ribosyl)imidazole <=> 1-(5-Phospho-D-ribosyl)-5-amino-4-imidazolecarboxylate (R07405, EC 5.4.99.18). Catalysed by 5-(carboxyamino)imidazole ribonucleotide mutase: purE (AL543_09780).
8. 1-(5-Phospho-D-ribosyl)-5-amino-4-imidazolecarboxylate <=> 1-(5'-Phosphoribosyl)-5-amino-4-(N-succinocarboxamide)-imidazole. ATP + 1-(5-Phospho-D-ribosyl)-5-amino-4-imidazolecarboxylate + L-Aspartate <=> ADP + Orthophosphate + 1-(5'-Phosphoribosyl)-5-amino-4-(N-succinocarboxamide)-imidazole (R04591, EC 6.3.2.6). Catalysed by phosphoribosylaminoimidazole-succinocarboxamide synthase: AL543_15260.
9. 1-(5'-Phosphoribosyl)-5-amino-4-(N-succinocarboxamide)-imidazole <=> 1-(5'-Phosphoribosyl)-5-amino-4-imidazolecarboxamide. 1-(5'-Phosphoribosyl)-5-amino-4-(N-succinocarboxamide)-imidazole <=> Fumarate + 1-(5'-Phosphoribosyl)-5-amino-4-imidazolecarboxamide (R04559, EC 4.3.2.2). Catalysed by adenylosuccinate lyase: AL543_14935.
10. 1-(5'-Phosphoribosyl)-5-amino-4-imidazolecarboxamide => 1-(5'-Phosphoribosyl)-5-formamido-4-imidazolecarboxamide. 10-Formyltetrahydrofolate + 1-(5'-Phosphoribosyl)-5-amino-4-imidazolecarboxamide <=> Tetrahydrofolate + 1-(5'-Phosphoribosyl)-5-formamido-4-imidazolecarboxamide (R04560, EC 2.1.2.3). Catalysed by phosphoribosylaminoimidazolecarboxamide formyltransferase / IMP cyclohydrolase: purH (AL543_10405).
11. 1-(5'-Phosphoribosyl)-5-formamido-4-imidazolecarboxamide <=> IMP. IMP + H2O <=> 1-(5'-Phosphoribosyl)-5-formamido-4-imidazolecarboxamide (R01127, EC 3.5.4.10). Catalysed by phosphoribosylaminoimidazolecarboxamide formyltransferase / IMP cyclohydrolase: purH.

[Reaction sequence 2]
1. IMP => Xanthosine 5'-phosphate. IMP + NAD+ + H2O <=> Xanthosine 5'-phosphate + NADH + H+ (R01130, EC 1.1.1.205). Catalysed by IMP dehydrogenase: AL543_13050.
2. Xanthosine 5'-phosphate => GMP. ATP + Xanthosine 5'-phosphate + Ammonia <=> AMP + Diphosphate + GMP (R01230, EC 6.3.5.2). Catalysed by GMP synthase (glutamine-hydrolysing): guaA (AL543_13055). Alternatively: ATP + Xanthosine 5'-phosphate + L-Glutamine + H2O <=> AMP + Diphosphate + GMP + L-Glutamate (R01231, EC 6.3.5.2). Catalysed by GMP synthase (glutamine-hydrolysing): guaA.
3. GMP <=> GDP. ATP + GMP <=> ADP + GDP (R00332, EC 2.7.4.8). Catalysed by guanylate kinase: AL543_08360.
4. GDP <=> GTP. ATP + GDP <=> ADP + GTP (R00330, EC 2.7.4.6). Catalysed by nucleoside-diphosphate kinase: AL543_12995.

[Reaction sequence 3]
1. IMP => N6-(1,2-Dicarboxyethyl)-AMP. GTP + IMP + L-Aspartate <=> GDP + Orthophosphate + N6-(1,2-Dicarboxyethyl)-AMP (R01135, EC 6.3.4.4). Catalysed by adenylosuccinate synthase: AL543_07875.
2. N6-(1,2-Dicarboxyethyl)-AMP => AMP. N6-(1,2-Dicarboxyethyl)-AMP <=> Fumarate + AMP (R01083, EC 4.3.2.2). Catalysed by adenylosuccinate lyase: AL543_14935.
3. AMP <=> ADP. ATP + AMP <=> 2 ADP (R00127, EC 2.7.4.3). Catalysed by adenylate kinase: AL543_14065.
4. ADP <=> ATP. ATP + NDP <=> ADP + Nucleoside triphosphate (R00331, EC 2.7.4.6). Catalysed by nucleoside-diphosphate kinase: AL543_12995.

[Reaction sequence 4]
1. ADP => dADP. dADP + Thioredoxin disulfide + H2O <=> Thioredoxin + ADP (R02017, EC 1.17.4.1). Catalysed by ribonucleoside-diphosphate reductase alpha chain: AL543_15580, AL543_17115; ribonucleoside-diphosphate reductase beta chain: AL543_15575, nrdF (AL543_17110).
2. dADP <=> dATP. ATP + dADP <=> ADP + dATP (R01137, EC 2.7.4.6). Catalysed by nucleoside-diphosphate kinase: AL543_12995.
3. New starting compound: GDP => dGDP. dGDP + Thioredoxin disulfide + H2O <=> GDP + Thioredoxin (R02019, EC 1.17.4.1). Catalysed by ribonucleoside-diphosphate reductase alpha chain: AL543_15580, AL543_17115; ribonucleoside-diphosphate reductase beta chain: AL543_15575, nrdF.
4. dGDP <=> dGTP. ATP + dGDP <=> ADP + dGTP (R01857, EC 2.7.4.6). Catalysed by nucleoside-diphosphate kinase: AL543_12995.
5. New starting compound: CDP => dCDP. dCDP + Thioredoxin disulfide + H2O <=> Thioredoxin + CDP (R02024, EC 1.17.4.1). Catalysed by ribonucleoside-diphosphate reductase alpha chain: AL543_15580, AL543_17115; ribonucleoside-diphosphate reductase beta chain: AL543_15575, nrdF.
6. dCDP => dCTP. ATP + dCDP <=> ADP + dCTP (R02326, EC 2.7.4.6). Catalysed by nucleoside-diphosphate kinase: AL543_12995.
7. New starting compound: UDP => dUDP. dUDP + Thioredoxin disulfide + H2O <=> Thioredoxin + UDP (R02018, EC 1.17.4.1). Catalysed by ribonucleoside-diphosphate reductase alpha chain: AL543_15580, AL543_17115; ribonucleoside-diphosphate reductase beta chain: AL543_15575, nrdF.
8. dUDP => dUTP. ATP + dUDP <=> ADP + dUTP (R02331, EC 2.7.4.6). Catalysed by nucleoside-diphosphate kinase: AL543_12995.

[Reaction sequence 5 (genes listed for only part of it)]
1. AMP => IMP. Reaction R00181. No gene is listed for this step.
2. IMP => Inosine. IMP + H2O <=> Inosine + Orthophosphate (R01126, EC 3.1.3.5). Catalysed by 5'-nucleotidase: AL543_04510; 5'/3'-nucleotidase: AL543_11770; 5'-nucleotidase / UDP-sugar diphosphatase: ushA (AL543_20130).
3. From the substrate of step 1: AMP => Adenosine. AMP + H2O <=> Adenosine + Orthophosphate (R00183, EC 3.1.3.5). Catalysed by 5'-nucleotidase: AL543_04510; 5'/3'-nucleotidase: AL543_11770; 5'-nucleotidase / UDP-sugar diphosphatase: ushA.
4. Adenosine => Inosine. Adenosine + H2O <=> Inosine + Ammonia (R01560, EC 3.5.4.4). Catalysed by adenosine deaminase: AL543_08595; purine-nucleoside/S-methyl-5'-thioadenosine phosphorylase / adenosine deaminase: AL543_12670.
5. Inosine <=> Hypoxanthine. Inosine + Orthophosphate <=> Hypoxanthine + alpha-D-Ribose 1-phosphate (R01863, EC 2.4.2.1). Catalysed by purine-nucleoside phosphorylase: deoD (AL543_01545), deoD (AL543_06555); purine-nucleoside/S-methyl-5'-thioadenosine phosphorylase / adenosine deaminase: AL543_12670; purine/pyrimidine-nucleoside phosphorylase: AL543_00750.
6. Hypoxanthine => Xanthine. Reaction R01768 or R01769. No gene is listed for this step.
7. Xanthine => Urate. Reaction R02103 or R02107. No gene is listed for this step.

[Reaction sequence 6 (genes listed for only part of it)]
1. GMP => Guanosine. GMP + H2O <=> Guanosine + Orthophosphate (R01227, EC 3.1.3.5). Catalysed by 5'-nucleotidase: AL543_04510; 5'/3'-nucleotidase: AL543_11770; 5'-nucleotidase / UDP-sugar diphosphatase: ushA.
2. Guanosine <=> Guanine. Guanosine + Orthophosphate <=> Guanine + alpha-D-Ribose 1-phosphate (R02147, EC 2.4.2.1). Catalysed by purine-nucleoside phosphorylase: deoD; purine-nucleoside/S-methyl-5'-thioadenosine phosphorylase / adenosine deaminase: AL543_12670; purine/pyrimidine-nucleoside phosphorylase: AL543_00750.
3. Guanine => Xanthine. Reaction R01676. No gene is listed for this step.
4. Xanthine => Urate. Reaction R02103 or R02107. No gene is listed for this step.

[Further reactions]
D-Ribose 5-phosphate => 5-Phospho-alpha-D-ribose 1-diphosphate. ATP + D-Ribose 5-phosphate <=> AMP + 5-Phospho-alpha-D-ribose 1-diphosphate (R01049, EC 2.7.6.1). Catalysed by ribose-phosphate pyrophosphokinase: AL543_20175.
1-(5'-Phosphoribosyl)-5-amino-4-imidazolecarboxamide <=> 5-Amino-4-imidazolecarboxyamide. 1-(5'-Phosphoribosyl)-5-amino-4-imidazolecarboxamide + Diphosphate <=> 5-Amino-4-imidazolecarboxyamide + 5-Phospho-alpha-D-ribose 1-diphosphate (R04378, EC 2.4.2.7). Catalysed by adenine phosphoribosyltransferase: AL543_14385.
AMP => Adenine. AMP + H2O <=> Adenine + D-Ribose 5-phosphate (R00182, EC 3.2.2.4). Catalysed by pyrimidine/purine-5'-nucleotide nucleosidase: AL543_13615.
Hypoxanthine => IMP. IMP + Diphosphate <=> Hypoxanthine + 5-Phospho-alpha-D-ribose 1-diphosphate (R01132, EC 2.4.2.8). Catalysed by hypoxanthine phosphoribosyltransferase: hpt (AL543_12055).
Adenine <=> Deoxyadenosine. Deoxyadenosine + Orthophosphate <=> Adenine + 2-Deoxy-D-ribose 1-phosphate (R02557, EC 2.4.2.1). Catalysed by purine-nucleoside phosphorylase: deoD.
dAMP <=> dADP. ATP + dAMP <=> ADP + dADP (R01547, EC 2.7.4.3). Catalysed by adenylate kinase: AL543_14065.
dAMP <=> Deoxyadenosine. dAMP + H2O <=> Deoxyadenosine + Orthophosphate (R02088, EC 3.1.3.5, 3.1.3.89). Catalysed by 5'-nucleotidase: AL543_04510; 5'/3'-nucleotidase: AL543_11770; 5'-deoxynucleotidase: AL543_19160; 5'-nucleotidase / UDP-sugar diphosphatase: ushA.
Deoxyadenosine => Deoxyinosine. Deoxyadenosine + H2O <=> Deoxyinosine + Ammonia (R02556, EC 3.5.4.4). Catalysed by adenosine deaminase: AL543_08595.
Deoxyinosine <=> Hypoxanthine. Deoxyinosine + Orthophosphate <=> Hypoxanthine + 2-Deoxy-D-ribose 1-phosphate (R02748, EC 2.4.2.1). Catalysed by purine-nucleoside phosphorylase: deoD.
AMP <=> Adenine. AMP + Diphosphate <=> Adenine + 5-Phospho-alpha-D-ribose 1-diphosphate (R00190, EC 2.4.2.7). Catalysed by adenine phosphoribosyltransferase: AL543_14385.
Inosine <=> IMP. ATP + Inosine <=> ADP + IMP (R01131, EC 2.7.1.73). Catalysed by inosine kinase: AL543_03070, AL543_14950.
Adenosine <=> Adenine. Adenosine + Orthophosphate <=> Adenine + alpha-D-Ribose 1-phosphate (R01561, EC 2.4.2.1). Catalysed by purine-nucleoside phosphorylase: deoD; purine-nucleoside/S-methyl-5'-thioadenosine phosphorylase / adenosine deaminase: AL543_12670; purine/pyrimidine-nucleoside phosphorylase: AL543_00750.
Xanthine => Xanthosine 5'-phosphate. Xanthosine 5'-phosphate + Diphosphate <=> Xanthine + 5-Phospho-alpha-D-ribose 1-diphosphate (R02142, EC 2.4.2.22, 2.4.2.8). Catalysed by hypoxanthine phosphoribosyltransferase: hpt; xanthine phosphoribosyltransferase: AL543_06220.
Xanthosine 5'-phosphate => Xanthosine. Xanthosine 5'-phosphate + H2O <=> Xanthosine + Orthophosphate (R02719, EC 3.1.3.5). Catalysed by 5'-nucleotidase: AL543_04510; 5'/3'-nucleotidase: AL543_11770; 5'-nucleotidase / UDP-sugar diphosphatase: ushA.
Xanthosine <=> Xanthine. Xanthosine + Orthophosphate <=> Xanthine + alpha-D-Ribose 1-phosphate (R02297, EC 2.4.2.1). Catalysed by purine-nucleoside phosphorylase: deoD; purine/pyrimidine-nucleoside phosphorylase: AL543_00750.
Oxamate => Oxalate + Ammonia. Oxamate + H2O <=> Oxalate + Ammonia (R11617, EC 3.5.1.126). Catalysed by oxamate amidohydrolase: AL543_04450.
P1,P4-Bis(5'-adenosyl)tetraphosphate => ADP. P1,P4-Bis(5'-adenosyl)tetraphosphate + H2O <=> 2 ADP (R00125, EC 3.6.1.41). Catalysed by bis(5'-nucleosyl)-tetraphosphatase (symmetrical): AL543_11400.
ATP => AMP. ATP + H2O <=> AMP + Diphosphate (R00087, EC 3.6.1.9). Catalysed by nucleoside triphosphate diphosphatase: AL543_07065.
ATP => 3',5'-Cyclic AMP. ATP <=> 3',5'-Cyclic AMP + Diphosphate (R00089, EC 4.6.1.1). Catalysed by adenylate cyclase, class 1: AL543_08920.
3',5'-Cyclic AMP => AMP. 3',5'-Cyclic AMP + H2O <=> AMP (R00191, EC 3.1.4.53). Catalysed by 3',5'-cyclic-AMP phosphodiesterase: AL543_06960.
ATP => dATP. ATP + Formate <=> dATP + CO2 + H2O (R11634, EC 1.1.98.6). Catalysed by ribonucleoside-triphosphate reductase (formate): AL543_04735.
GMP => IMP. IMP + Ammonia + NADP+ <=> GMP + NADPH + H+ (R01134, EC 1.7.1.7). Catalysed by GMP reductase: AL543_02505.
GMP <=> Guanosine. ATP + Guanosine <=> ADP + GMP (R01228, EC 2.7.1.73). Catalysed by inosine kinase: AL543_03070, AL543_14950.
Guanine => GMP. GMP + Diphosphate <=> Guanine + 5-Phospho-alpha-D-ribose 1-diphosphate (R01229, EC 2.4.2.22, 2.4.2.8). Catalysed by hypoxanthine phosphoribosyltransferase: hpt; xanthine phosphoribosyltransferase: AL543_06220.
dGTP => dGMP. dGTP + H2O <=> dGMP + Diphosphate (R01855, EC 3.6.1.-). Catalysed by XTP/dITP diphosphohydrolase: AL543_11520.
dGMP <=> Deoxyguanosine. dGMP + H2O <=> Deoxyguanosine + Orthophosphate (R01968, EC 3.1.3.5, 3.1.3.89). Catalysed by 5'-nucleotidase: AL543_04510; 5'/3'-nucleotidase: AL543_11770; 5'-deoxynucleotidase: AL543_19160; 5'-nucleotidase / UDP-sugar diphosphatase: ushA.
dGMP <=> dGDP. ATP + dGMP <=> ADP + dGDP (R02090, EC 2.7.4.8). Catalysed by guanylate kinase: AL543_08360.
N6-Succino-2-amino-2'-deoxyadenylate => dZMP. N6-Succino-2-amino-2'-deoxyadenylate <=> dZMP + Fumarate (R12851, EC 4.3.2.2). Catalysed by adenylosuccinate lyase: AL543_14935.
dZMP => dZDP. dZMP + ATP <=> dZDP + ADP (R12852, EC 2.7.4.8). Catalysed by guanylate kinase: AL543_08360.
dZDP => dZTP. dZDP + ATP <=> dZTP + ADP (R12853, EC 2.7.4.6). Catalysed by nucleoside-diphosphate kinase: AL543_12995.
Deoxyguanosine <=> Guanine. Deoxyguanosine + Orthophosphate <=> Guanine + 2-Deoxy-D-ribose 1-phosphate (R01969, EC 2.4.2.1). Catalysed by purine-nucleoside phosphorylase: deoD.
dGTP => Deoxyguanosine. dGTP + H2O <=> Deoxyguanosine + Triphosphate (R01856, EC 3.1.5.1). Catalysed by dGTPase: AL543_19165.
GTP => GMP. GTP + H2O <=> GMP + Diphosphate (R00426, EC 3.6.1.9). Catalysed by nucleoside triphosphate diphosphatase: AL543_07065.
GTP => Guanosine 3'-diphosphate 5'-triphosphate. ATP + GTP <=> AMP + Guanosine 3'-diphosphate 5'-triphosphate (R00429, EC 2.7.6.5). Catalysed by GTP pyrophosphokinase: AL543_07070; GTP diphosphokinase / guanosine-3',5'-bis(diphosphate) 3'-diphosphatase: AL543_08370.
Guanosine 3'-diphosphate 5'-triphosphate <=> Guanosine 3',5'-bis(diphosphate). Guanosine 3'-diphosphate 5'-triphosphate + H2O <=> Guanosine 3',5'-bis(diphosphate) + Orthophosphate (R03409, EC 3.6.1.11, 3.6.1.40). Catalysed by exopolyphosphatase / guanosine-5'-triphosphate,3'-diphosphate pyrophosphatase: AL543_10540, ppx (AL543_12845).
Guanosine 3',5'-bis(diphosphate) <=> GDP. Guanosine 3',5'-bis(diphosphate) + H2O <=> GDP + Diphosphate (R00336, EC 3.1.7.2). Catalysed by GTP diphosphokinase / guanosine-3',5'-bis(diphosphate) 3'-diphosphatase: AL543_08370.
GTP => 3',5'-Cyclic GMP. GTP <=> 3',5'-Cyclic GMP + Diphosphate (R00434, EC 4.6.1.1). Catalysed by adenylate cyclase, class 1: AL543_08920.
GTP => dGTP. GTP + Formate <=> dGTP + CO2 + H2O (R11633, EC 1.1.98.6). Catalysed by ribonucleoside-triphosphate reductase (formate): AL543_04735.
ITP => IDP. ITP + H2O <=> IDP + Orthophosphate (R00719, EC 3.6.1.73). Catalysed by inosine/xanthosine triphosphatase: yjjX (AL543_12630).
IDP <=> ITP. ATP + IDP <=> ADP + ITP (R00722, EC 2.7.4.6). Catalysed by nucleoside-diphosphate kinase: AL543_12995.
ITP => IMP. ITP + H2O <=> IMP + Diphosphate (R00720, EC 3.6.1.66). Catalysed by XTP/dITP diphosphohydrolase: AL543_11520; nucleoside triphosphate diphosphatase: AL543_07065.
ADP-ribose => D-Ribose 5-phosphate. ADP-ribose + H2O <=> AMP + D-Ribose 5-phosphate (R01054, EC 3.6.1.13, 3.6.1.-). Catalysed by ADP-ribose diphosphatase: AL543_03210, AL543_06970; ADP compounds hydrolase: AL543_08450.
alpha-D-Ribose 1-phosphate <=> D-Ribose 5-phosphate (R01057, EC 5.4.2.2, 5.4.2.7). Catalysed by phosphoglucomutase: AL543_19785; phosphopentomutase: deoB (AL543_06560).
XTP => Xanthosine 5'-phosphate. XTP + H2O <=> Xanthosine 5'-phosphate + Diphosphate (R02720, EC 3.6.1.66). Catalysed by XTP/dITP diphosphohydrolase: AL543_11520.
dIDP <=> dITP. ATP + dIDP <=> ADP + dITP (R03530, EC 2.7.4.6). Catalysed by nucleoside-diphosphate kinase: AL543_12995.
dITP => 2'-Deoxyinosine 5'-phosphate. dITP + H2O <=> 2'-Deoxyinosine 5'-phosphate + Diphosphate (R03531, EC 3.6.1.66). Catalysed by XTP/dITP diphosphohydrolase: AL543_11520.
2',3'-Cyclic AMP => 3'-AMP. 2',3'-Cyclic AMP + H2O <=> 3'-AMP (R03537, EC 3.1.4.16). Catalysed by 2',3'-cyclic-nucleotide 2'-phosphodiesterase / 3'-nucleotidase: AL543_06870, cpdB (AL543_07675).
3'-AMP => Adenosine. 3'-AMP + H2O <=> Adenosine + Orthophosphate (R01562, EC 3.1.3.6). Catalysed by 2',3'-cyclic-nucleotide 2'-phosphodiesterase / 3'-nucleotidase: AL543_06870, cpdB; 5'/3'-nucleotidase: AL543_11770.
2',3'-Cyclic GMP => Guanosine 3'-phosphate. 2',3'-Cyclic GMP + H2O <=> Guanosine 3'-phosphate (R05135, EC 3.1.4.16). Catalysed by 2',3'-cyclic-nucleotide 2'-phosphodiesterase / 3'-nucleotidase: AL543_06870, cpdB.
Guanosine 3'-phosphate => Guanosine. Guanosine 3'-phosphate + H2O <=> Guanosine + Orthophosphate (R02148, EC 3.1.3.6). Catalysed by 2',3'-cyclic-nucleotide 2'-phosphodiesterase / 3'-nucleotidase: AL543_06870, cpdB; 5'/3'-nucleotidase: AL543_11770.
Sulfate => Adenylyl sulfate. ATP + Sulfate <=> Diphosphate + Adenylyl sulfate (R00529, EC 2.7.7.4). Catalysed by sulfate adenylyltransferase subunit 1: AL543_07660; sulfate adenylyltransferase subunit 2: AL543_07665.
Adenylyl sulfate => 3'-Phosphoadenylyl sulfate. ATP + Adenylyl sulfate <=> ADP + 3'-Phosphoadenylyl sulfate (R00509, EC 2.7.1.25). Catalysed by adenylylsulfate kinase: cysC (AL543_07655).

Name of this pathway: Purine metabolism - Vibrio mimicus
KEGG pathway vmi00230
Class: Metabolism > Nucleotide metabolism

[Modules complete in this genome]
De novo purine biosynthesis, PRPP + glutamine => IMP (M00048)
Adenine ribonucleotide biosynthesis, IMP => ADP,ATP (M00049)
Guanine ribonucleotide biosynthesis, IMP => GDP,GTP (M00050)
Deoxyribonucleotide biosynthesis, ADP/GDP/CDP/UDP => dATP/dGTP/dCTP/dUTP (M00053)
PRPP biosynthesis, ribose-5P => PRPP (M00005)
